Organism: Oryza brachyantha
Source: MapMan bin assignment (PLAZA 5.0)

Genes assigned to this bin (2):
- LOC102713236 (cycloartenol-C-24-methyltransferase 1)
- LOC102714159 (24-methylenesterol C-methyltransferase 2)

MapMan bin: Lipid metabolism > phytosterol biosynthesis > plant sterol pathway > sterol C-24 methyltransferase
Identifier: 5.5.1.1
Parent bin: Lipid metabolism > phytosterol biosynthesis > plant sterol pathway
